Phylloquinone biosynthesis

Organism: Cajanus cajan
Source: Plant Reactome R-CCA-1119498; GO: phylloquinone biosynthetic process (GO:0042372)

Inferred computationally, by protein orthology, from the curated rice pathway; names of forms and residue numbers follow that pathway's proteins.

Parent pathway: Cofactor biosyntheses

Steps (the source gives no order):

Step 1. isochorismate synthase, plastid
CRSM → isochorismate
Takes place in: plastid stroma
Catalyst: Homologues of isochorismate synthase 1 (LOC_OS09G19734.1), isochorismate synthase activity (EC 5.4.4.2)
Where:
  CRSM = chorismic acid
  isochorismate = isochorismic acid
  Homologues of isochorismate synthase 1 (LOC_OS09G19734.1) = any of C.cajan_08221, C.cajan_27025, C.cajan_01675, C.cajan_14403

Step 2. 4-(2'-carboxyphenyl)-4-oxobutyryl-CoA->coenzyme A+1,4-dihydroxy-2-naphthoate
4-(2'-carboxyphenyl)-4-oxobutyryl-CoA [cytoplasm] → CoA-SH [plastid stroma] + 1,4-dihydroxy-2-naphthoate [plastid stroma]
Catalyst: C.cajan_01099 [plastid stroma]
Where:
  CoA-SH = coenzyme A(4-)
  1,4-dihydroxy-2-naphthoate = 1,4-dihydroxy-2-naphthoic acid

Members (5): C.cajan_01099, C.cajan_01675, C.cajan_08221, C.cajan_14403, C.cajan_27025